One subsystem of EMBL GEMs Ornithinibacillus contaminans DSM 22953, a genome-scale metabolic model of Ornithinibacillus contaminans DSM 22953: 5 reactions and 5 genes.
The model file names no subsystems; reactions are grouped by the subsystem or pathway that their identifiers have in BiGG, VMH, KEGG or MetaCyc, so a group may be only a fragment of its pathway.

1. Acetate kinase, EC 2.7.2.15
   Acetate + ATP ⇌ Acetyl phosphate + ADP  (cytosol)
   Genes: WP_047981584.1

2. Phosphotransacetylase, EC 2.3.1.8
   Acetyl-CoA + Phosphate ⇌ Acetyl phosphate + CoA  (cytosol)
   Genes: WP_047980921.1

3. Acetyl-CoA synthetase, EC 6.2.1.1
   Acetate + ATP + CoA → Acetyl-CoA + AMP + Diphosphate  (cytosol)
   Genes: WP_047980679.1 or WP_047981515.1 or (WP_047980679.1 and WP_047981071.1)

4. D-Lactaldehyde NAD+ oxidoreductase (glutathione-formylating)
   Reduced glutathione + D-Lactaldehyde + NAD+ ⇌ H+ + (R)-S-Lactoylglutathione + NADH  (cytosol)

5. D-lactate dehydrogenase, EC 1.1.1.28
   D-Lactate + NAD+ ⇌ H+ + NADH + Pyruvate  (cytosol)

Genes: WP_047981584.1, WP_047980679.1, WP_047981515.1, WP_047981071.1, WP_047980921.1

Subsystem: Pyruvate metabolism